A KEGG organism pathway
Organism: Mycobacterium gallinarum (Prokaryotes > Bacteria > Actinomycetota > Mycobacterium)
Derived from the reference map by orthology, which does not show that the pathway is active here.

[Reaction sequence 1]
Step 1: Pyruvate + Thiamin diphosphate => 2-(alpha-Hydroxyethyl)thiamine diphosphate. Pyruvate + Thiamin diphosphate <=> 2-(alpha-Hydroxyethyl)thiamine diphosphate + CO2 (R00014, EC 1.2.4.1). Catalysed by pyruvate dehydrogenase E1 component subunit alpha: pdhA (MGALJ_01460); pyruvate dehydrogenase E1 component subunit beta: acoB (MGALJ_01450); pyruvate dehydrogenase E1 component: aceE (MGALJ_21270).
Step 2: 2-(alpha-Hydroxyethyl)thiamine diphosphate + Enzyme N6-(lipoyl)lysine <=> [Dihydrolipoyllysine-residue acetyltransferase] S-acetyldihydrolipoyllysine + Thiamin diphosphate (R03270, EC 1.2.4.1). Catalysed by pyruvate dehydrogenase E1 component subunit alpha: pdhA; pyruvate dehydrogenase E1 component subunit beta: acoB; pyruvate dehydrogenase E1 component: aceE.
Step 3: [Dihydrolipoyllysine-residue acetyltransferase] S-acetyldihydrolipoyllysine => Acetyl-CoA + Enzyme N6-(dihydrolipoyl)lysine. Acetyl-CoA + Enzyme N6-(dihydrolipoyl)lysine <=> CoA + [Dihydrolipoyllysine-residue acetyltransferase] S-acetyldihydrolipoyllysine (R02569, EC 2.3.1.12). Catalysed by pyruvate dehydrogenase E2 component (dihydrolipoyllysine-residue acetyltransferase): MGALJ_01440, MGALJ_20810.
- Alternative to steps 1-3: Pyruvate => Acetyl-CoA. Pyruvate + CoA + NAD+ <=> Acetyl-CoA + CO2 + NADH + H+ (R00209, EC 1.2.1.104). Catalysed by pyruvate dehydrogenase E1 component subunit alpha: pdhA; pyruvate dehydrogenase E1 component subunit beta: acoB; pyruvate dehydrogenase E1 component: aceE; dihydrolipoyl dehydrogenase: lpdA (MGALJ_50470); pyruvate dehydrogenase E2 component (dihydrolipoyllysine-residue acetyltransferase): MGALJ_01440, MGALJ_20810.
Step 4: Enzyme N6-(dihydrolipoyl)lysine <=> Enzyme N6-(lipoyl)lysine. Enzyme N6-(dihydrolipoyl)lysine + NAD+ <=> Enzyme N6-(lipoyl)lysine + NADH + H+ (R07618, EC 1.8.1.4). Catalysed by dihydrolipoyl dehydrogenase: lpdA.

[Reaction sequence 2]
Step 1: Octanoyl-[acp] => [Lipoyl-carrier protein E2]-N6-octanoyl-L-lysine. Octanoyl-[acp] + Lipoyl-carrier protein E2 <=> [Lipoyl-carrier protein E2]-N6-octanoyl-L-lysine + Acyl-carrier protein (R12427, EC 2.3.1.181). Catalysed by lipoyl(octanoyl) transferase: lipB (MGALJ_20830).
Step 2: [Lipoyl-carrier protein E2]-N6-octanoyl-L-lysine => Enzyme N6-(dihydrolipoyl)lysine. [Lipoyl-carrier protein E2]-N6-octanoyl-L-lysine + [Fe-S] cluster scaffold protein carrying a [4Fe-4S]2+ cluster + 2 S-Adenosyl-L-methionine + 2 Reduced [2Fe-2S] ferredoxin + 8 H+ <=> Enzyme N6-(dihydrolipoyl)lysine + [Fe-S] cluster scaffold protein + 2 Hydrogen sulfide + 4 Fe2+ + 2 L-Methionine + 2 5'-Deoxyadenosine + 2 Oxidized [2Fe-2S] ferredoxin (R12423, EC 2.8.1.8). Catalysed by lipoyl synthase: lipA (MGALJ_20840).
Step 3: From the substrate of step 1: Octanoyl-[acp] => [Glycine cleavage system H]-N6-octanoyl-L-lysine. Octanoyl-[acp] + Glycine cleavage system H <=> [Glycine cleavage system H]-N6-octanoyl-L-lysine + Acyl-carrier protein (R12428, EC 2.3.1.181). Catalysed by lipoyl(octanoyl) transferase: lipB.
Step 4: [Glycine cleavage system H]-N6-octanoyl-L-lysine => Dihydrolipoylprotein. [Glycine cleavage system H]-N6-octanoyl-L-lysine + [Fe-S] cluster scaffold protein carrying a [4Fe-4S]2+ cluster + 2 S-Adenosyl-L-methionine + 2 Reduced [2Fe-2S] ferredoxin + 8 H+ <=> Dihydrolipoylprotein + [Fe-S] cluster scaffold protein + 2 Hydrogen sulfide + 4 Fe2+ + 2 L-Methionine + 2 5'-Deoxyadenosine + 2 Oxidized [2Fe-2S] ferredoxin (R12424, EC 2.8.1.8). Catalysed by lipoyl synthase: lipA.

[Reaction sequence 3]
Step 1: Glycine + Lipoylprotein <=> [Protein]-S8-aminomethyldihydrolipoyllysine + CO2 (R03425, EC 1.4.4.2). Catalysed by glycine cleavage system P protein (glycine dehydrogenase): gcvP (MGALJ_17270).
Step 2: [Protein]-S8-aminomethyldihydrolipoyllysine + Tetrahydrofolate <=> Dihydrolipoylprotein + 5,10-Methylenetetrahydrofolate + Ammonia (R04125, EC 2.1.2.10). Catalysed by glycine cleavage system T protein (aminomethyltransferase): gcvT (MGALJ_20760).
Step 3: Dihydrolipoylprotein <=> Lipoylprotein. Dihydrolipoylprotein + NAD+ <=> Lipoylprotein + NADH + H+ (R03815, EC 1.8.1.4). Catalysed by dihydrolipoyl dehydrogenase: lpdA.
Step 4: From the substrate of step 2: Glycine + Tetrahydrofolate => Ammonia + 5,10-Methylenetetrahydrofolate. Glycine + Tetrahydrofolate + NAD+ <=> 5,10-Methylenetetrahydrofolate + Ammonia + CO2 + NADH + H+ (R01221, EC 1.4.1.27). Catalysed by glycine cleavage system P protein (glycine dehydrogenase): gcvP; dihydrolipoyl dehydrogenase: lpdA; glycine cleavage system T protein (aminomethyltransferase): gcvT; glycine cleavage system H protein: gcvH (MGALJ_17330).

[Further reactions]
- Links Enzyme N6-(dihydrolipoyl)lysine + 2-Methylpropanoyl-CoA and [Dihydrolipoyllysine-residue (2-methylpropanoyl)transferase] S-(2-methylpropanoyl)dihydrolipoyllysine. 2-Methylpropanoyl-CoA + Enzyme N6-(dihydrolipoyl)lysine <=> CoA + [Dihydrolipoyllysine-residue (2-methylpropanoyl)transferase] S-(2-methylpropanoyl)dihydrolipoyllysine (R02662, EC 2.3.1.168). Catalysed by 2-oxoisovalerate dehydrogenase E2 component (dihydrolipoyl transacylase): MGALJ_24620.
- Links Enzyme N6-(dihydrolipoyl)lysine + (S)-2-Methylbutanoyl-CoA and [Dihydrolipoyllysine-residue (2-methylpropanoyl)transferase] S-(2-methylbutanoyl)dihydrolipoyllysine. (S)-2-Methylbutanoyl-CoA + Enzyme N6-(dihydrolipoyl)lysine <=> CoA + [Dihydrolipoyllysine-residue (2-methylpropanoyl)transferase] S-(2-methylbutanoyl)dihydrolipoyllysine (R03174, EC 2.3.1.168). Catalysed by 2-oxoisovalerate dehydrogenase E2 component (dihydrolipoyl transacylase): MGALJ_24620.
- Links Enzyme N6-(dihydrolipoyl)lysine + 3-Methylbutanoyl-CoA and [Dihydrolipoyllysine-residue (2-methylpropanoyl)transferase] S-(3-methylbutanoyl)dihydrolipoyllysine. 3-Methylbutanoyl-CoA + Enzyme N6-(dihydrolipoyl)lysine <=> CoA + [Dihydrolipoyllysine-residue (2-methylpropanoyl)transferase] S-(3-methylbutanoyl)dihydrolipoyllysine (R04097, EC 2.3.1.168). Catalysed by 2-oxoisovalerate dehydrogenase E2 component (dihydrolipoyl transacylase): MGALJ_24620.
- 2-Oxoglutarate + Thiamin diphosphate => 3-Carboxy-1-hydroxypropyl-ThPP. 2-Oxoglutarate + Thiamin diphosphate <=> 3-Carboxy-1-hydroxypropyl-ThPP + CO2 (R00621, EC 1.2.4.2). Catalysed by multifunctional 2-oxoglutarate metabolism enzyme: kgd (MGALJ_28270).
- 3-Carboxy-1-hydroxypropyl-ThPP + Enzyme N6-(lipoyl)lysine <=> [Dihydrolipoyllysine-residue succinyltransferase] S-succinyldihydrolipoyllysine + Thiamin diphosphate (R03316, EC 1.2.4.2). Catalysed by multifunctional 2-oxoglutarate metabolism enzyme: kgd.
- Links Thiamin diphosphate + 3-Methyl-2-oxobutanoic acid and 2-Methyl-1-hydroxypropyl-ThPP. 3-Methyl-2-oxobutanoic acid + Thiamin diphosphate <=> 2-Methyl-1-hydroxypropyl-ThPP + CO2 (R07599, EC 1.2.4.4). Catalysed by 2-oxoisovalerate dehydrogenase E1 component subunit alpha: MGALJ_24640; 2-oxoisovalerate dehydrogenase E1 component subunit beta: MGALJ_24630; 2-oxoisovalerate dehydrogenase E1 component: MGALJ_06690, bkdA (MGALJ_32600).
- Links 2-Methyl-1-hydroxypropyl-ThPP + Enzyme N6-(lipoyl)lysine and Thiamin diphosphate + [Dihydrolipoyllysine-residue (2-methylpropanoyl)transferase] S-(2-methylpropanoyl)dihydrolipoyllysine. 2-Methyl-1-hydroxypropyl-ThPP + Enzyme N6-(lipoyl)lysine <=> [Dihydrolipoyllysine-residue (2-methylpropanoyl)transferase] S-(2-methylpropanoyl)dihydrolipoyllysine + Thiamin diphosphate (R07600, EC 1.2.4.4). Catalysed by 2-oxoisovalerate dehydrogenase E1 component subunit alpha: MGALJ_24640; 2-oxoisovalerate dehydrogenase E1 component subunit beta: MGALJ_24630; 2-oxoisovalerate dehydrogenase E1 component: MGALJ_06690, bkdA.
- Links Thiamin diphosphate + 4-Methyl-2-oxopentanoate and 3-Methyl-1-hydroxybutyl-ThPP. 4-Methyl-2-oxopentanoate + Thiamin diphosphate <=> 3-Methyl-1-hydroxybutyl-ThPP + CO2 (R07601, EC 1.2.4.4). Catalysed by 2-oxoisovalerate dehydrogenase E1 component subunit alpha: MGALJ_24640; 2-oxoisovalerate dehydrogenase E1 component subunit beta: MGALJ_24630; 2-oxoisovalerate dehydrogenase E1 component: MGALJ_06690, bkdA.
- Links 3-Methyl-1-hydroxybutyl-ThPP + Enzyme N6-(lipoyl)lysine and Thiamin diphosphate + [Dihydrolipoyllysine-residue (2-methylpropanoyl)transferase] S-(3-methylbutanoyl)dihydrolipoyllysine. 3-Methyl-1-hydroxybutyl-ThPP + Enzyme N6-(lipoyl)lysine <=> [Dihydrolipoyllysine-residue (2-methylpropanoyl)transferase] S-(3-methylbutanoyl)dihydrolipoyllysine + Thiamin diphosphate (R07602, EC 1.2.4.4). Catalysed by 2-oxoisovalerate dehydrogenase E1 component subunit alpha: MGALJ_24640; 2-oxoisovalerate dehydrogenase E1 component subunit beta: MGALJ_24630; 2-oxoisovalerate dehydrogenase E1 component: MGALJ_06690, bkdA.
- Links Thiamin diphosphate + (S)-3-Methyl-2-oxopentanoic acid and 2-Methyl-1-hydroxybutyl-ThPP. (S)-3-Methyl-2-oxopentanoic acid + Thiamin diphosphate <=> 2-Methyl-1-hydroxybutyl-ThPP + CO2 (R07603, EC 1.2.4.4). Catalysed by 2-oxoisovalerate dehydrogenase E1 component subunit alpha: MGALJ_24640; 2-oxoisovalerate dehydrogenase E1 component subunit beta: MGALJ_24630; 2-oxoisovalerate dehydrogenase E1 component: MGALJ_06690, bkdA.
- Links 2-Methyl-1-hydroxybutyl-ThPP + Enzyme N6-(lipoyl)lysine and Thiamin diphosphate + [Dihydrolipoyllysine-residue (2-methylpropanoyl)transferase] S-(2-methylbutanoyl)dihydrolipoyllysine. 2-Methyl-1-hydroxybutyl-ThPP + Enzyme N6-(lipoyl)lysine <=> [Dihydrolipoyllysine-residue (2-methylpropanoyl)transferase] S-(2-methylbutanoyl)dihydrolipoyllysine + Thiamin diphosphate (R07604, EC 1.2.4.4). Catalysed by 2-oxoisovalerate dehydrogenase E1 component subunit alpha: MGALJ_24640; 2-oxoisovalerate dehydrogenase E1 component subunit beta: MGALJ_24630; 2-oxoisovalerate dehydrogenase E1 component: MGALJ_06690, bkdA.
- [Dihydrolipoyllysine-residue succinyltransferase] S-succinyldihydrolipoyllysine => Succinyl-CoA + Enzyme N6-(dihydrolipoyl)lysine. Succinyl-CoA + Enzyme N6-(dihydrolipoyl)lysine <=> CoA + [Dihydrolipoyllysine-residue succinyltransferase] S-succinyldihydrolipoyllysine (R02570, EC 2.3.1.61). Catalysed by multifunctional 2-oxoglutarate metabolism enzyme: kgd.

[Compounds on the reference map, across all species]
CO2; Ammonia; Pyruvate; Acetyl-CoA; 2-Oxoglutarate; Glycine; Thiamin diphosphate; Succinyl-CoA; Tetrahydrofolate; 3-Methyl-2-oxobutanoic acid; 5,10-Methylenetetrahydrofolate; 4-Methyl-2-oxopentanoate; 2-Oxoadipate; Glutaryl-CoA; 2-Methylpropanoyl-CoA; (S)-3-Methyl-2-oxopentanoic acid; [Protein]-S8-aminomethyldihydrolipoyllysine; Octanoyl-CoA; Lipoylprotein; Dihydrolipoate; 3-Methylbutanoyl-CoA; Dihydrolipoylprotein; 2-(alpha-Hydroxyethyl)thiamine diphosphate; 3-Carboxy-1-hydroxypropyl-ThPP; Octanoyl-[acp]; [Dihydrolipoyllysine-residue succinyltransferase] S-glutaryldihydrolipoyllysine; Octanoic acid; Enzyme N6-(lipoyl)lysine; Enzyme N6-(dihydrolipoyl)lysine; 3-Methyl-1-hydroxybutyl-ThPP; [Dihydrolipoyllysine-residue (2-methylpropanoyl)transferase] S-(3-methylbutanoyl)dihydrolipoyllysine; 2-Methyl-1-hydroxypropyl-ThPP; [Dihydrolipoyllysine-residue (2-methylpropanoyl)transferase] S-(2-methylpropanoyl)dihydrolipoyllysine; 2-Methyl-1-hydroxybutyl-ThPP; [Dihydrolipoyllysine-residue (2-methylpropanoyl)transferase] S-(2-methylbutanoyl)dihydrolipoyllysine; (S)-2-Methylbutanoyl-CoA; Lipoyl-AMP; (R)-Lipoate; [Dihydrolipoyllysine-residue succinyltransferase] S-succinyldihydrolipoyllysine; [Dihydrolipoyllysine-residue acetyltransferase] S-acetyldihydrolipoyllysine; [Glycine cleavage system H]-N6-octanoyl-L-lysine; [Lipoyl-carrier protein E2]-N6-octanoyl-L-lysine; Dihydrolipoyl-AMP; 4-Carboxy-1-hydroxybutyryl-ThPP

This pathway is Lipoic acid metabolism - Mycobacterium gallinarum.
KEGG pathway mgau00785
Class: Metabolism > Metabolism of cofactors and vitamins

[Modules complete in this genome]
- Glycine cleavage system (M00621)
- Pyruvate oxidation, pyruvate => acetyl-CoA (M00307)
- Lipoic acid biosynthesis, plants and bacteria, octanoyl-ACP => dihydrolipoyl-E2/H (M00881)

[Related pathways]
- Citrate cycle (TCA cycle); Fatty acid biosynthesis; Glycine, serine and threonine metabolism; Valine, leucine and isoleucine degradation; Lysine degradation; Pyruvate metabolism
